Purine nucleoside salvage in Nitrosomonas mobilis

Class: Purine metabolism. Proteins placed by automatic annotation (unreviewed entries).

Member: purine-nucleoside phosphorylase (EC 2.4.2.1). Genes: NSMM_420017 (A0A1G5SHN1)
  a purine D-ribonucleoside + phosphate = a purine nucleobase + alpha-D-ribose 1-phosphate [RHEA:19805]
